Biotin biosynthesis in Deminuibacter soli

Class: Cofactor biosynthesis. Proteins placed by automatic annotation (unreviewed entries).

Sub-pathway: 7,8-diaminononanoate from 8-amino-7-oxononanoate (SAM route)
Step 1 of 1: adenosylmethionine--8-amino-7-oxononanoate transaminase (EC 2.6.1.62). Genes: bioA (DXN05_14410, A0A3E1NH16)
  (8S)-8-amino-7-oxononanoate + S-adenosyl-L-methionine = S-adenosyl-4-methylsulfanyl-2-oxobutanoate + (7R,8S)-7,8-diammoniononanoate [RHEA:16861]

Sub-pathway: biotin from 7,8-diaminononanoate
Step 1 of 2: dethiobiotin synthase (EC 6.3.3.3). Genes: bioD (DXN05_11130, A0A3E1NJH6)
  (7R,8S)-7,8-diammoniononanoate + CO2 + ATP = (4R,5S)-dethiobiotin + ADP + phosphate + 3 H(+) [RHEA:15805]
Step 2 of 2: biotin synthase (EC 2.8.1.6). Genes: bioB (DXN05_08335, A0A3E1NLH9)
  (4R,5S)-dethiobiotin + (sulfur carrier)-SH + 2 reduced [2Fe-2S]-[ferredoxin] + 2 S-adenosyl-L-methionine = (sulfur carrier)-H + biotin + 2 5'-deoxyadenosine + 2 L-methionine + 2 oxidized [2Fe-2S]-[ferredoxin] [RHEA:22060]
